PpGpp biosynthesis in Streptomyces collinus Tu 365

Class: Purine metabolism. Proteins placed by automatic annotation (unreviewed entries).

Sub-pathway: ppGpp from GTP
Step 1 of 2: GTP diphosphokinase (EC 2.7.6.5). Genes: B446_07800 (S5UZM0)
  GTP + ATP = guanosine 3'-diphosphate 5'-triphosphate + AMP [RHEA:22088]
